Organism: Corynebacterium cystitidis DSM 20524. Proteins placed by automatic annotation (unreviewed entries).

Sub-pathway: L-glutamate 5-semialdehyde from L-glutamate
Step 1 of 2: glutamate 5-kinase (EC 2.7.2.11). Genes: proB (SAMN05661109_01248, A0A1H9SS13)
  L-glutamate + ATP = L-glutamyl 5-phosphate + ADP [RHEA:14877]
Step 2 of 2: glutamate-5-semialdehyde dehydrogenase (EC 1.2.1.41). Genes: proA (SAMN05661109_01252, A0A1H9SSP0)
  L-glutamate 5-semialdehyde + phosphate + NADP(+) = L-glutamyl 5-phosphate + NADPH + H(+) [RHEA:19541]

Sub-pathway: L-proline from L-glutamate 5-semialdehyde
Step 1 of 1: pyrroline-5-carboxylate reductase (EC 1.5.1.2). Genes: proC (SAMN05661109_02239, A0A1H9VHI7)
  L-proline + NAD(+) = (S)-1-pyrroline-5-carboxylate + NADH + 2 H(+) [RHEA:14105]
  L-proline + NADP(+) = (S)-1-pyrroline-5-carboxylate + NADPH + 2 H(+) [RHEA:14109]

Pathway: L-proline biosynthesis (amino-acid biosynthesis) in Corynebacterium cystitidis DSM 20524.
